Organism: Danio rerio

Inferred computationally, by protein orthology, from the curated human pathway; names of forms and residue numbers follow that pathway's proteins.

Steps (the source gives no order; links and order are inferred where one step's product is used by another):

Reaction 1: PRKAA2 phosphorylates nuclear NFE2L2
Inputs: phospho-nfe2l2a {O-phospho-L-serine, O-phospho-L-threonine} [nucleoplasm] + ATP [cytosol]
Outputs: ADP [nucleoplasm] + phospho-nfe2l2a {O-phospho-L-serine, O-phospho-L-threonine, O-phospho-L-serine at 558} [nucleoplasm]
Enzyme or catalyst: PRKAA2 [nucleoplasm], protein serine/threonine kinase activity (EC 2.7.11.-)
Evidence (PubMed): 27161318
Follows, from another pathway: NRF2 translocates into nucleus
Leads to: step 2

Reaction 2: PRKAA2 regulated nuclear export of NFE2L2
Inputs: phospho-nfe2l2a {O-phospho-L-serine, O-phospho-L-threonine} [nucleoplasm]
Outputs: phospho-nfe2l2a {O-phospho-L-serine, O-phospho-L-threonine} [cytosol]
Inhibited by: phospho-nfe2l2a {O-phospho-L-serine, O-phospho-L-threonine, O-phospho-L-serine at 558} [nucleoplasm]
Evidence (PubMed): 27161318

Members (sub-pathways included) (42): A0A0N4SUD2, A8E7N8, E7FBQ8, adrm1, cul1a, gsk3bb, nfe2l2a, prdx1, prkaa2, psma1, psma2a, psma2b, psma3, psma4, psma5, psma6a, psmb1, psmb13a, psmb2, psmb3, psmb5, psmb6, psmc1a, psmc2, psmc3, psmc4, psmc5, psmc6, psmd1, psmd11b, psmd12, psmd13, psmd14, psmd3, psmd6, psmd7, psmd8, rbx1, rps27a, skp1, uba52, ubc

These steps make up the pathway: Nuclear events mediated by NFE2L2
Reactome R-DRE-9759194

Parent pathway: KEAP1-NFE2L2 pathway
Contains the pathways:
- GSK3B and BTRC:CUL1-mediated-degradation of NFE2L2
- NFE2L2 regulating anti-oxidant/detoxification enzymes

Evidence (PubMed): 32284348